Cell cycle organisation > mitosis and meiosis > sister chromatid separation > cohesin regulator complex > component SCC3
Zea mays, MapMan bin assignment (PLAZA 5.0)

Identifier: 13.3.4.1.5
Parent bin: Cell cycle organisation > mitosis and meiosis > sister chromatid separation > cohesin regulator complex

Genes assigned to this bin (1):
- LOC103648187 (sister-chromatid cohesion protein 3)
